AMP biosynthesis via de novo pathway in Aporhodopirellula sallentina SM41

Class: Purine metabolism. Proteins placed by automatic annotation (unreviewed entries).

Sub-pathway: AMP from IMP
Step 1 of 2: adenylosuccinate synthase (EC 6.3.4.4). Genes: purA (RSSM_02370, M5UJI0)
  IMP + L-aspartate + GTP = N(6)-(1,2-dicarboxyethyl)-AMP + GDP + phosphate + 2 H(+) [RHEA:15753]
Step 2 of 2: adenylosuccinate lyase (EC 4.3.2.2). Genes: RSSM_00139 (M5UAF1)
  N(6)-(1,2-dicarboxyethyl)-AMP = fumarate + AMP [RHEA:16853]
  (2S)-2-[5-amino-1-(5-phospho-beta-D-ribosyl)imidazole-4-carboxamido]succinate = 5-amino-1-(5-phospho-beta-D-ribosyl)imidazole-4-carboxamide + fumarate [RHEA:23920]
